L-arginine biosynthesis in Fibroporia radiculosa

Class: Amino-acid biosynthesis. Proteins placed by automatic annotation (unreviewed entries).

Sub-pathway: N(2)-acetyl-L-ornithine from L-glutamate
Step 1 of 4: amino-acid N-acetyltransferase (EC 2.3.1.1). Genes: FIBRA_07402 (J4GEC0)
  L-glutamate + acetyl-CoA = N-acetyl-L-glutamate + CoA + H(+) [RHEA:24292]
Step 1 of 4: amino-acid N-acetyltransferase (EC 2.3.1.1); glutamate N-acetyltransferase (EC 2.3.1.35). Genes: FIBRA_02773 (J4G2P7)
  L-glutamate + acetyl-CoA = N-acetyl-L-glutamate + CoA + H(+) [RHEA:24292]
  N(2)-acetyl-L-ornithine + L-glutamate = N-acetyl-L-glutamate + L-ornithine [RHEA:15349]
Step 2 of 4: acetylglutamate kinase (EC 2.7.2.8). Genes: FIBRA_03306 (J4HVX2)
  N-acetyl-L-glutamate + ATP = N-acetyl-L-glutamyl 5-phosphate + ADP [RHEA:14629]

Not placed at a step:
Other members. Genes: FIBRA_04692 (J4H336)
